Urea cycle in Bacteroides thetaiotaomicron ERR2221312
Subsystem of AGORA2 Bacteroides thetaiotaomicron ERR2221312, a genome-scale metabolic model of Bacteroides thetaiotaomicron ERR2221312, version 2.01. It holds 6 reactions and 2 genes.

1. N-acetylglutamate synthase (ACGS), EC 2.3.1.1
   Acetyl-CoA + L-glutamate -> N-acetyl-L-glutamate(2-) + CoA + H+  (cytosol)

2. Acetylornithine deacetylase, reversible (ACODAr), EC 3.5.1.14, 3.5.1.16
   N(2)-acetyl-L-ornithine + H2O <-> Acetate + Ornithine  (cytosol)
   Genes: ERR2221312.contigs.RAST.CDS.1905

3. ornithine carbamoyltransferase (OCBT), EC 2.1.3.3
   Carbamoyl phosphate + Ornithine <-> L-citrulline + H+ + phosphate  (cytosol)

4. N-acetyl-g-glutamyl-phosphate reductase (AGPR), EC 1.2.1.38
   2-acetamido-5-oxopentanoate + NADP+ + phosphate <-> N-acetyl-L-gamma-glutamyl phosphate(3-) + H+ + NADPH  (cytosol)
   Genes: ERR2221312.contigs.RAST.CDS.2502

5. L-Glutamate 5-Semialdehyde Dehydratase (Spontaneous) (G5SADs)
   L-Glutamate 5-semialdehyde -> 1-Pyrroline-5-carboxylate + H2O + H+  (cytosol)

6. Spermidine Synthase (SPMS), EC 2.5.1.16
   S-Adenosylmethioninamine + Putrescine -> 5-Methylthioadenosine + H+ + Spermidine  (cytosol)